Protein modification > phosphorylation > CAMK protein kinase superfamily > SNF1-related SnRK1 kinase complex > regulatory subunit beta
Solanum tuberosum, MapMan bin assignment (PLAZA 5.0)

Identifier: 18.4.5.1.2
Parent bin: Protein modification > phosphorylation > CAMK protein kinase superfamily > SNF1-related SnRK1 kinase complex

Genes assigned to this bin (7):
LOC102579035, PGSC0003DMG400004655, LOC102596474, PGSC0003DMG400005545, LOC102585953, LOC102595708, LOC102588777
